KDO(2)-lipid A biosynthesis in Acidithiobacillus marinus

Class: Glycolipid biosynthesis. Proteins placed by automatic annotation (unreviewed entries).

Other members. Genes: acpP (B1757_12060, A0A2I1DJI3)
